L-isoleucine biosynthesis in Candidatus Rhodoluna planktonica

Class: Amino-acid biosynthesis. Proteins placed by automatic annotation (unreviewed entries).

Sub-pathway: L-isoleucine from 2-oxobutanoate
Step 1 of 4: acetolactate synthase (EC 2.2.1.6). Genes: A4Z71_05160 (A0A1D9DZV5), A4Z71_05165 (A0A1D9DZW9)
  2 pyruvate + H(+) = (2S)-2-acetolactate + CO2 [RHEA:25249]
Step 2 of 4: ketol-acid reductoisomerase (NADP(+)) (EC 1.1.1.86); ketol-acid reductoisomerase [NAD(P)(+)] (EC 1.1.1.383). Genes: ilvC (A4Z71_05155, A0A1D9DZW2)
  (2R)-2,3-dihydroxy-3-methylbutanoate + NADP(+) = (2S)-2-acetolactate + NADPH + H(+) [RHEA:22068]
  (2R,3R)-2,3-dihydroxy-3-methylpentanoate + NADP(+) = (S)-2-ethyl-2-hydroxy-3-oxobutanoate + NADPH + H(+) [RHEA:13493]
Step 3 of 4: dihydroxy-acid dehydratase (EC 4.2.1.9). Genes: ilvD (A4Z71_05170, A0A1D9DZW1)
  (2R)-2,3-dihydroxy-3-methylbutanoate = 3-methyl-2-oxobutanoate + H2O [RHEA:24809]
  (2R,3R)-2,3-dihydroxy-3-methylpentanoate = (S)-3-methyl-2-oxopentanoate + H2O [RHEA:27694]
Step 4 of 4: branched-chain-amino-acid transaminase (EC 2.6.1.42). Genes: A4Z71_05110 (A0A1D9DZV6)
  L-valine + 2-oxoglutarate = 3-methyl-2-oxobutanoate + L-glutamate [RHEA:24813]
  L-isoleucine + 2-oxoglutarate = (S)-3-methyl-2-oxopentanoate + L-glutamate [RHEA:24801]
  L-leucine + 2-oxoglutarate = 4-methyl-2-oxopentanoate + L-glutamate [RHEA:18321]
